Organism: Marinihelvus fidelis. Proteins placed by automatic annotation (unreviewed entries).

Member: S-methyl-5'-thioinosine phosphorylase (EC 2.4.2.44). Genes: F3N42_02595 (A0A5N0TE49)
  S-methyl-5'-thioinosine + phosphate = 5-(methylsulfanyl)-alpha-D-ribose 1-phosphate + hypoxanthine [RHEA:30643]

Pathway: purine nucleoside salvage (purine metabolism) in Marinihelvus fidelis.
